# Autographa californica multiple nucleopolyhedrovirus

Carbohydrate-active enzymes of this genome, by CAZy family (locus or protein name [GenBank protein]).
Taxonomy ID: 307456
Lineage: Viruses; Viruses incertae sedis; Naldaviricetes; Lefavirales; Baculoviridae; Alphabaculovirus; Alphabaculovirus aucalifornicae
Glycoside Hydrolases (GH) in 1 proteins; GlycosylTransferases (GT) in 1 proteins; Polysaccharide Lyases (PL) in 1 proteins; Auxiliary Activitys (AA) in 1 proteins; Carbohydrate-Binding Modules (CBM) in 3 proteins

GH18 (1): LO84_127 (Ac-chitinasE) [AKN58976.1]
GT1 (1): LO84_015 (Ac-egT) [AKN58868.1]
PL23 (1): LO84_046 (Ac-odv-e66) [AKN58898.1]
AA10 (1): LO84_065 (Ac-gp37) [AKN58916.1]
CBM14 (3): Ac145 (Orf145) [ABF30964.1]; LO84_084 (Ac-p95) [AKN58935.1]; LO84_152 (Acorf-150) [AKN59000.1]